Metabolic network bigg_iSDY_1059 of Shigella dysenteriae serotype 1 (strain Sd197): one group of reactions.

- Taurine dioxygenase (TAUDO): 2-oxoglutarate + taurine + O2 => CO2 + H(+) + aminoacetaldehyde + succinate + sulfite [cytoplasm]. Genes: SDY_0502
- Nitric oxide dioxygenase (NODOx): 2 nitric oxide + NADH + 2 O2 => NAD(+) + H(+) + 2 nitrate [cytoplasm]. Genes: SDY_2742
- Nitric oxide dioxygenase (NODOy): 2 nitric oxide + NADPH + 2 O2 => NADP(+) + H(+) + 2 nitrate [cytoplasm]. Genes: SDY_2742
- FMNH2-dependent monooxygenase (butanesulfonate) (FDMO4): FMNH2 + H(+) + butane-1-sulfonate + O2 => butanal + FMN + sulfite + H2O [cytoplasm]. Genes: SDY_2321
- FMNH2-dependent monooxygenase (FDMO): FMNH2 + 2-hydroxyethane-1-sulfonate + H(+) + O2 => FMN + sulfite + glycolaldehyde + H2O [cytoplasm]. Genes: SDY_2321
- FMNH2-dependent monooxygenase (methanesulfonate) (FDMO2): FMNH2 + methanesulfonate + H(+) + O2 => FMN + formaldehyde + sulfite + H2O [cytoplasm]. Genes: SDY_2321

Group: Oxidoreductases: acting on paired donors, with incorporation or reduction of molecular oxygen. The oxygen incorporated need not be derived from O2 (EC 1.14)
